Organism: Kocuria subflava. Proteins placed by automatic annotation (unreviewed entries).

Sub-pathway: menaquinol from 1,4-dihydroxy-2-naphthoate
Step 1 of 2: 1,4-dihydroxy-2-naphthoate polyprenyltransferase (EC 2.5.1.74). Genes: menA (GTW58_09835, A0A846U170)
  an all-trans-polyprenyl diphosphate + 1,4-dihydroxy-2-naphthoate + H(+) = a 2-demethylmenaquinol + CO2 + diphosphate [RHEA:26478]
Step 2 of 2: demethylmenaquinone methyltransferase (EC 2.1.1.163). Genes: menG (GTW58_09945, A0A846TYG6)
  a 2-demethylmenaquinol + S-adenosyl-L-methionine = a menaquinol + S-adenosyl-L-homocysteine + H(+) [RHEA:42640]

Not placed at a step:
Member: o-succinylbenzoate synthase (EC 4.2.1.113). Genes: menC (GTW58_09900, A0A846TM14)
  (1R,6R)-6-hydroxy-2-succinyl-cyclohexa-2,4-diene-1-carboxylate = 2-succinylbenzoate + H2O [RHEA:10196]
Member: 2-succinyl-5-enolpyruvyl-6-hydroxy-3-cyclohexene-1-carboxylic-acid synthase (EC 2.2.1.9). Genes: menD (GTW58_09910, A0A846TTD2)
  isochorismate + 2-oxoglutarate + H(+) = 5-enolpyruvoyl-6-hydroxy-2-succinyl-cyclohex-3-ene-1-carboxylate + CO2 [RHEA:25593]
Member: 1,4-dihydroxy-2-naphthoyl-CoA synthase (EC 4.1.3.36). Genes: menB (GTW58_09845, A0A846TYE8)
  2-succinylbenzoyl-CoA + H(+) = 1,4-dihydroxy-2-naphthoyl-CoA + H2O [RHEA:26562]

Pathway: menaquinone biosynthesis (quinol/quinone metabolism) in Kocuria subflava.
